Organism: Desulfomicrobium apsheronum. Proteins placed by automatic annotation (unreviewed entries).

Member: phosphatidylglycerol--prolipoprotein diacylglyceryl transferase (EC 2.5.1.145). Genes: lgt (SAMN04488082_10535, A0A1I3T3C0), lgt (SAMN04488082_12065, A0A1I3YKD2)
  L-cysteinyl-[prolipoprotein] + a 1,2-diacyl-sn-glycero-3-phospho-(1'-sn-glycerol) = an S-1,2-diacyl-sn-glyceryl-L-cysteinyl-[prolipoprotein] + sn-glycerol 1-phosphate + H(+) [RHEA:56712]

Pathway: lipoprotein biosynthesis (diacylglyceryl transfer) (protein modification) in Desulfomicrobium apsheronum.
